Organism: Prauserella isguenensis. Proteins placed by automatic annotation (unreviewed entries).

Sub-pathway: NH(3) and pyruvate from L-alanine
Step 1 of 1: alanine dehydrogenase (EC 1.4.1.1). Genes: FHS23_003265 (A0A839S3A8)
  L-alanine + NAD(+) + H2O = pyruvate + NH4(+) + NADH + H(+) [RHEA:18405]

Pathway: L-alanine degradation via dehydrogenase pathway (amino-acid degradation) in Prauserella isguenensis.
